Protein biosynthesis > ribosome biogenesis > rRNA biosynthesis > rRNA processing factor (IRP1)
Physcomitrium patens, MapMan bin assignment (MapMan store resource 542)

Identifier: 17.1.1.4
Parent bin: Protein biosynthesis > ribosome biogenesis > rRNA biosynthesis

Genes assigned to this bin (3):
- pp3c16_11410v3.1
- pp3c25_7670v3.1
- pp3c5_19750v3.1
